# Quorum sensing - Thermanaerovibrio acidaminovorans
KEGG pathway tai02024
Organism: Thermanaerovibrio acidaminovorans (Prokaryotes > Bacteria > Synergistota > Thermanaerovibrio)
The steps and any description are KEGG's general ones. This genome's genes are matched to them by orthology.
Class: Cellular Processes > Cellular community - prokaryotes

Quorum sensing (QS) is a regulatory system that allows bacteria to share information about cell density and adjust gene expression accordingly. All QS bacteria produce and release chemical signal molecules called autoinducers (AIs) that increase in concentration as a function of cell density. The most commonly studied AIs belong to one of the following three categories: acylated homoserine lactones, also referred to as AI-1, used by Gram-negative bacteria; peptide signals, used by Gram-positive bacteria; and AI-2, used by both Gram-negative and Gram-positive bacteria. QS can be divided into at least 4 steps: production of AIs by the bacterial cell; release of AIs, either actively or passively, into the surrounding environment; recognition of AIs by specific receptors; and leading to changes in gene regulation once they exceed a threshold concentration. The processes controlled by QS include virulence, competence, conjugation, antibiotic production, motility, sporulation, and biofilm formation.

## Genes
* Taci_1471: extracellular solute-binding protein family 1 [K02055]
* Taci_1473: binding-protein-dependent transport systems inner membrane component [K02054]
* Taci_1474: ABC transporter related protein [K02052]
* Taci_0203: ABC-type branched-chain amino acid transport systems periplasmic component-like protein [K01999]
* Taci_0635: Extracellular ligand-binding receptor [K01999]
* Taci_0805: Extracellular ligand-binding receptor [K01999]
* Taci_1392: Extracellular ligand-binding receptor [K01999]
* Taci_1429: Extracellular ligand-binding receptor [K01999]
* Taci_0636: inner-membrane translocator [K01997]
* Taci_0686: inner-membrane translocator [K01997]
* Taci_1396: inner-membrane translocator [K01997]
* Taci_1428: inner-membrane translocator [K01997]
* Taci_0637: inner-membrane translocator [K01998]
* Taci_0685: inner-membrane translocator [K01998]
* Taci_1395: inner-membrane translocator [K01998]
* Taci_1427: inner-membrane translocator [K01998]
* Taci_0638: ABC transporter related protein [K01995]
* Taci_0684: ABC transporter related protein [K01995]
* Taci_1394: ABC transporter related protein [K01995]
* Taci_1426: ABC transporter related protein [K01995]
* Taci_0639: ABC transporter related protein [K01996]
* Taci_0683: ABC transporter related protein [K01996]
* Taci_1425: ABC transporter related protein [K01996]
* Taci_0204: AMP-dependent synthetase and ligase [K01897; EC 6.2.1.3]
* Taci_1674: AMP-dependent synthetase and ligase [K01897; EC 6.2.1.3]
* Taci_0436: transcriptional regulator, Crp/Fnr family [K10914]
* Taci_1010: riboflavin biosynthesis protein RibD [K11752; EC 3.5.4.26, 1.1.1.193]
* Taci_0008: extracellular solute-binding protein family 5 [K02035]
* Taci_0009: extracellular solute-binding protein family 5 [K02035]
* Taci_0010: binding-protein-dependent transport systems inner membrane component [K02033]
* Taci_0011: binding-protein-dependent transport systems inner membrane component [K02034]
* Taci_0012: oligopeptide/dipeptide ABC transporter, ATPase subunit [K02031]
* Taci_0705: 60 kDa inner membrane insertion protein [K03217]
* Taci_1513: preprotein translocase, SecE subunit [K03073]
* Taci_1530: preprotein translocase, SecG subunit [K03075]
* Taci_1164: preprotein translocase, SecY subunit [K03076]
* Taci_1218: preprotein translocase, YajC subunit [K03210]
* Taci_0646: preprotein translocase, SecA subunit [K03070; EC 7.4.2.8]
* Taci_1016: signal recognition particle-docking protein FtsY [K03110]
* Taci_1418: signal recognition particle protein [K03106; EC 3.6.5.4]

## Compounds on the reference map, across all species
Oxygen; Orthophosphate; Sulfate; Succinate semialdehyde; 4-Aminobutanoate; L-Noradrenaline; L-Adrenaline; L-Fucose; N-Butyryl-L-homoserine lactone; N-(3-Oxooctanoyl)homoserine lactone; N-Heptanoylhomoserine lactone; N-(3-Hydroxy-7-cis-tetradecenoyl)homoserine lactone; 2-Heptyl-3-hydroxy-quinolone; AI-2; 3',5'-Cyclic diGMP; CAI-1; N-Acyl-L-homoserine lactone; cis-11-Methyl-2-dodecenoic acid; 2-Heptyl-4(1H)-quinolone; N-(4-Coumaroyl)-L-homoserine lactone; (4S)-4-Hydroxy-5-phosphooxypentane-2,3-dione; N-(3-Hydroxybutanoyl)-L-homoserine lactone; N-Hexanoyl-L-homoserine lactone; N-(3-Oxohexanoyl)-L-homoserine lactone; N-Octanoyl-L-homoserine lactone; N-3-Hydroxyoctanoyl-L-homoserine lactone; N-3-Oxo-dodecanoyl-L-homoserine lactone; cis-2-Dodecenoic acid; AIP-1; CSP; CSP; Blp; SHP2; SHP3; cCF10; iCF10; cAD1; iAD1; ComX pheromone; PhrA pentapeptide; PhrC pentapeptide; PhrE pentapeptide; PhrF pentapeptide; PhrG pentapeptide; PhrH pentapeptide; PhrK pentapeptide; NprX peptide; PapR peptide; AIP-2; AIP-3; AIP-4; AgrD peptide; AgrD1 peptide; GBAP; R-THMF

## Related pathways
* Flagellar assembly
